MapMan bin: Amino acid metabolism > biosynthesis > shikimate family > shikimate pathway > shikimate kinase
Species: Micromonas commoda
Database: MapMan bin assignment (PLAZA 5.0)
Identifier: 4.1.5.1.4
Parent bin: Amino acid metabolism > biosynthesis > shikimate family > shikimate pathway

Genes assigned to this bin (1):
- MCO12G135
